Isoleucine, leucine, valine biosynthesis in Rivularia PCC 7116

Genome GCF_000316665.1 (Cyanobacteriota); 10 of 11 orthologous groups present.

- IlvA, Threonine deaminase (COG1171; EC 4.3.1.19): RIV7116_RS02045 (WP_015116601.1, 324 aa), RIV7116_RS25800 (WP_015121270.1, 503 aa)
- IlvB, Acetolactate synthase large subunit (COG0028; EC 2.2.1.6): RIV7116_RS09190 (WP_015118017.1, 616 aa), RIV7116_RS14880 (WP_015119119.1, 590 aa), RIV7116_RS19625 (WP_015120054.1, 547 aa), RIV7116_RS22975 (WP_015120716.1, 630 aa), RIV7116_RS23270 (WP_015120775.1, 582 aa)
- IlvH, Acetolactate synthase small subunit (COG0440; EC 2.2.1.6): RIV7116_RS01265 (WP_015116444.1, 172 aa)
- IlvC, Ketol-acid reductoisomerase (COG0059; EC 1.1.1.86): RIV7116_RS01450 (WP_015116481.1, 331 aa)
- IlvD, Dihydroxyacid dehydratase (COG0129; EC 4.2.1.9): RIV7116_RS06435 (WP_015117470.1, 557 aa)
- LeuA, Isopropylmalate synthase (COG0119; EC 2.3.3.13): RIV7116_RS00075 (WP_015116208.1, 272 aa), RIV7116_RS02555 (WP_015116700.1, 530 aa), RIV7116_RS04480 (WP_157229251.1, 389 aa), RIV7116_RS08000 (WP_083894050.1, 420 aa), RIV7116_RS11390 (WP_015118447.1, 535 aa), RIV7116_RS30820 (WP_015122260.1, 379 aa)
- LeuC, 3-isopropylmalate dehydratase large subunit (COG0065; EC 4.2.1.33): RIV7116_RS08005 (WP_015117784.1, 435 aa), RIV7116_RS21485 (WP_015120420.1, 468 aa)
- LeuD, 3-isopropylmalate dehydratase small subunit (COG0066; EC 4.2.1.33): RIV7116_RS08010 (WP_015117785.1, 167 aa), RIV7116_RS21480 (WP_044292149.1, 199 aa)
- IlvE, Branched-chain amino acid aminotransferase (COG0115; EC 2.6.1.42): RIV7116_RS00970 (WP_015116387.1, 264 aa)
- AspB, Alanine aminotransferase (COG0436; EC 2.6.1.2): RIV7116_RS04475 (WP_015117072.1, 407 aa), RIV7116_RS06305 (WP_015117444.1, 388 aa), RIV7116_RS07010 (WP_015117586.1, 400 aa), RIV7116_RS21275 (WP_044292136.1, 389 aa), RIV7116_RS27880 (WP_015121676.1, 411 aa), RIV7116_RS32125 (WP_015122520.1, 403 aa)
Not found in this genome: TyrB (COG1448)
